Pathway: Glycine, serine and threonine metabolism - Brucella suis 1330
KEGG pathway bsi00260
Organism: Brucella suis 1330 (Prokaryotes > Bacteria > Alphaproteobacteria > Brucella)
Projected from a reference pathway through KEGG orthologs, so not all of it need apply to this organism.
Class: Metabolism > Amino acid metabolism

Serine is derived from 3-phospho-D-glycerate, an intermediate of glycolysis, and glycine is derived from serine. Threonine is an essential amino acid, which animals cannot synthesize. In bacteria and plants, threonine is derived from aspartate.

Threonine biosynthesis, aspartate => homoserine => threonine (module M00018, complete in this genome):
Step 1: L-Aspartate => 4-Phospho-L-aspartate. ATP + L-Aspartate <=> ADP + 4-Phospho-L-aspartate (R00480, EC 2.7.2.4). Catalysed by aspartate kinase: BS1330_I1865.
Step 2: 4-Phospho-L-aspartate => L-Aspartate 4-semialdehyde. L-Aspartate 4-semialdehyde + Orthophosphate + NADP+ <=> 4-Phospho-L-aspartate + NADPH + H+ (R02291, EC 1.2.1.11). Catalysed by aspartate-semialdehyde dehydrogenase: asd (BS1330_II0880).
Step 3: L-Aspartate 4-semialdehyde <=> L-Homoserine. L-Homoserine + NAD+ <=> L-Aspartate 4-semialdehyde + NADH + H+ (R01773, EC 1.1.1.3). Catalysed by homoserine dehydrogenase: hom (BS1330_I1270). Alternatively: L-Homoserine + NADP+ <=> L-Aspartate 4-semialdehyde + NADPH + H+ (R01775, EC 1.1.1.3). Catalysed by homoserine dehydrogenase: hom.
Step 4: L-Homoserine => O-Phospho-L-homoserine. ATP + L-Homoserine <=> ADP + O-Phospho-L-homoserine (R01771, EC 2.7.1.39). Catalysed by homoserine kinase type II: thrB (BS1330_I0477).
Step 5: O-Phospho-L-homoserine => L-Threonine. O-Phospho-L-homoserine + H2O <=> L-Threonine + Orthophosphate (R01466, EC 4.2.3.1). Catalysed by threonine synthase: thrC (BS1330_I0485).

Serine biosynthesis, glycerate-3P => serine (module M00020, complete in this genome):
Step 1: 3-Phospho-D-glycerate <=> 3-Phosphonooxypyruvate. 3-Phospho-D-glycerate + NAD+ <=> 3-Phosphonooxypyruvate + NADH + H+ (R01513, EC 1.1.1.95). Catalysed by D-3-phosphoglycerate dehydrogenase / 2-oxoglutarate reductase: serA-1 (BS1330_I1679), serA-2 (BS1330_II0450).
Step 2: 3-Phosphonooxypyruvate <=> O-Phospho-L-serine. O-Phospho-L-serine + 2-Oxoglutarate <=> 3-Phosphonooxypyruvate + L-Glutamate (R04173, EC 2.6.1.52). Catalysed by phosphoserine aminotransferase: serC (BS1330_I1681).
Step 3: O-Phospho-L-serine => L-Serine. O-Phospho-L-serine + H2O <=> L-Serine + Orthophosphate (R00582, EC 3.1.3.3). Catalysed by phosphoserine phosphatase: serB (BS1330_I1385).

Betaine biosynthesis, choline => betaine (module M00555, complete in this genome):
Step 1: Choline => Betaine aldehyde. Choline + Acceptor <=> Betaine aldehyde + Reduced acceptor (R01025, EC 1.1.99.1). Catalysed by choline dehydrogenase: betA (BS1330_I0549).
Step 2: Betaine aldehyde => Betaine. Betaine aldehyde + NAD+ + H2O <=> Betaine + NADH + 2 H+ (R02565, EC 1.2.1.8). Catalysed by betaine-aldehyde dehydrogenase: betB (BS1330_I0548). Alternatively: Betaine aldehyde + NADP+ + H2O <=> Betaine + NADPH + 2 H+ (R02566, EC 1.2.1.8). Catalysed by betaine-aldehyde dehydrogenase: betB.

Glycine cleavage system (module M00621, complete in this genome):
Step 1: Glycine + Lipoylprotein <=> [Protein]-S8-aminomethyldihydrolipoyllysine + CO2 (R03425, EC 1.4.4.2). Catalysed by glycine cleavage system P protein (glycine dehydrogenase): gcvP (BS1330_II0718).
Step 2: [Protein]-S8-aminomethyldihydrolipoyllysine + Tetrahydrofolate <=> Dihydrolipoylprotein + 5,10-Methylenetetrahydrofolate + Ammonia (R04125, EC 2.1.2.10). Catalysed by glycine cleavage system T protein (aminomethyltransferase): gcvT (BS1330_II0720).
Step 3: Dihydrolipoylprotein => Lipoylprotein. Dihydrolipoylprotein + NAD+ <=> Lipoylprotein + NADH + H+ (R03815, EC 1.8.1.4). Catalysed by dihydrolipoyl dehydrogenase: lpdA-1 (BS1330_I1122), lpdA-2 (BS1330_I1912), lpdA-3 (BS1330_II0522).
Step 4: From the substrate of step 2: Glycine + Tetrahydrofolate => Ammonia + 5,10-Methylenetetrahydrofolate. Glycine + Tetrahydrofolate + NAD+ <=> 5,10-Methylenetetrahydrofolate + Ammonia + CO2 + NADH + H+ (R01221, EC 1.4.1.27). Catalysed by glycine cleavage system P protein (glycine dehydrogenase): gcvP; dihydrolipoyl dehydrogenase: lpdA-1, lpdA-2, lpdA-3; glycine cleavage system T protein (aminomethyltransferase): gcvT; glycine cleavage system H protein: gcvH (BS1330_II0719).

Betaine degradation, bacteria, betaine => pyruvate (module M00975, partly present):
Step 1: Betaine => N,N-Dimethylglycine. Betaine + NADH + H+ + Oxygen <=> N,N-Dimethylglycine + NAD+ + Formaldehyde + H2O (R13016, EC 1.14.13.251). Catalysed by glycine betaine monooxygenase A: BS1330_I1455; glycine betaine monooxygenase B: BS1330_I1456.
Step 2: N,N-Dimethylglycine => Sarcosine. Reaction R01564 or R01565 or R13028. No gene is listed for this step.
Step 3: Sarcosine => Glycine. Sarcosine + H2O + Oxygen <=> Glycine + Formaldehyde + Hydrogen peroxide (R00610, EC 1.5.3.1). Catalysed by sarcosine oxidase, subunit alpha: soxA (BS1330_I0231); sarcosine oxidase, subunit beta: soxB (BS1330_I0229); sarcosine oxidase, subunit delta: soxD (BS1330_I0230); sarcosine oxidase, subunit gamma: soxG (BS1330_I0232). Alternatively: Sarcosine + Tetrahydrofolate + Oxygen <=> Glycine + 5,10-Methylenetetrahydrofolate + Hydrogen peroxide (R12967, EC 1.5.3.24). Catalysed by sarcosine oxidase, subunit alpha: soxA; sarcosine oxidase, subunit beta: soxB; sarcosine oxidase, subunit delta: soxD; sarcosine oxidase, subunit gamma: soxG.
Step 4: Glycine <=> L-Serine. 5,10-Methylenetetrahydrofolate + Glycine + H2O <=> Tetrahydrofolate + L-Serine (R00945, EC 2.1.2.1). Catalysed by glycine hydroxymethyltransferase: glyA (BS1330_I0761).
Step 5: L-Serine => Pyruvate. L-Serine <=> Pyruvate + Ammonia (R00220, EC 4.3.1.17, 4.3.1.19). Catalysed by L-serine dehydratase: sda (BS1330_I1171); threonine dehydratase: BS1330_I1047.

Further reactions:
L-Threonine <=> Glycine. L-Threonine <=> Glycine + Acetaldehyde (R00751, EC 4.1.2.48). Catalysed by threonine aldolase: BS1330_II0052.
Glycine => 5-Aminolevulinate. Succinyl-CoA + Glycine <=> 5-Aminolevulinate + CoA + CO2 (R00830, EC 2.3.1.37). Catalysed by 5-aminolevulinate synthase: hemA (BS1330_I0320).
Glycine <=> L-Allothreonine. L-Allothreonine <=> Glycine + Acetaldehyde (R06171, EC 4.1.2.48). Catalysed by threonine aldolase: BS1330_II0052.
L-Threonine => 2-Oxobutanoate. L-Threonine <=> 2-Oxobutanoate + Ammonia (R00996, EC 4.3.1.19). Catalysed by threonine dehydratase: BS1330_I1047.
L-Serine => Phosphatidylserine. CDP-diacylglycerol + L-Serine <=> CMP + Phosphatidylserine (R01800, EC 2.7.8.8). Catalysed by CDP-diacylglycerol---serine O-phosphatidyltransferase: pssA (BS1330_I0445).
L-Serine => L-Tryptophan. L-Serine + Indoleglycerol phosphate <=> L-Tryptophan + D-Glyceraldehyde 3-phosphate + H2O (R02722, EC 4.2.1.20). Catalysed by tryptophan synthase alpha chain: trpA (BS1330_I2102); tryptophan synthase beta chain: trpB (BS1330_I2104).
D-Glycerate <=> Hydroxypyruvate. D-Glycerate + NAD+ <=> Hydroxypyruvate + NADH + H+ (R01388, EC 1.1.1.81). Catalysed by glyoxylate/hydroxypyruvate reductase: BS1330_I0005.
D-Glycerate <=> Hydroxypyruvate. D-Glycerate + NADP+ <=> Hydroxypyruvate + NADPH + H+ (R01392, EC 1.1.1.79, 1.1.1.81). Catalysed by glyoxylate/hydroxypyruvate reductase: BS1330_I0005.
D-Glycerate => 2-Phospho-D-glycerate. D-Glycerate + ATP <=> 2-Phospho-D-glycerate + ADP (R08572, EC 2.7.1.165). Catalysed by glycerate 2-kinase: BS1330_I0356.
2-Phospho-D-glycerate <=> 3-Phospho-D-glycerate (R01518, EC 5.4.2.11). Catalysed by 2,3-bisphosphoglycerate-dependent phosphoglycerate mutase: gpm (BS1330_II1044).

Compounds on the reference map, across all species:
CO2; Ammonia; Pyruvate; Glycine; Glyoxylate; L-Aspartate; L-Serine; L-Tryptophan; L-Cysteine; Tetrahydrofolate; 2-Oxobutanoate; Choline; 5,10-Methylenetetrahydrofolate; Hydroxypyruvate; L-Threonine; 3-Phospho-D-glycerate; Sarcosine; D-Glycerate; L-Homoserine; Creatine; 5-Aminolevulinate; L-Aspartate 4-semialdehyde; Methylglyoxal; Betaine aldehyde; Guanidinoacetate; 2-Phospho-D-glycerate; Betaine; D-Serine; 1,3-Diaminopropane; O-Phospho-L-serine; N,N-Dimethylglycine; O-Phospho-L-homoserine; [Protein]-S8-aminomethyldihydrolipoyllysine; Aminoacetone; Lipoylprotein; L-Cystathionine; Phosphatidylserine; Dihydrolipoylprotein; 4-Phospho-L-aspartate; (R)-1-Aminopropan-2-ol; 3-Phosphonooxypyruvate; L-2,4-Diaminobutanoate; L-2-Amino-3-oxobutanoic acid; L-Allothreonine; Ectoine; N(gamma)-Acetyldiaminobutyrate; 5-Hydroxyectoine; N(alpha)-Acetyl-L-2,4-diaminobutyrate

Modules complete in this genome:
Serine biosynthesis, glycerate-3P => serine (M00020)
Threonine biosynthesis, aspartate => homoserine => threonine (M00018)
Betaine biosynthesis, choline => betaine (M00555)
Glycine cleavage system (M00621)

Related pathways:
Glycolysis / Gluconeogenesis; Citrate cycle (TCA cycle); Purine metabolism; Alanine, aspartate and glutamate metabolism; Cysteine and methionine metabolism; Valine, leucine and isoleucine biosynthesis; Lysine biosynthesis; Arginine and proline metabolism; Cyanoamino acid metabolism; D-Amino acid metabolism; Glycerophospholipid metabolism; Pyruvate metabolism; Glyoxylate and dicarboxylate metabolism; Propanoate metabolism; Methane metabolism; Porphyrin metabolism; Sulfur metabolism
